# Glyoxylate and dicarboxylate metabolism - Candidatus Sulfurimonas marisnigri
KEGG pathway smas00630
Organism: Candidatus Sulfurimonas marisnigri (Prokaryotes > Bacteria > Campylobacterota > Sulfurimonas)
The steps and any description are KEGG's general ones. This genome's genes are matched to them by orthology.
Class: Metabolism > Carbohydrate metabolism

Glyoxylate cycle (module M00012, partly present)
1. Acetyl-CoA + Oxaloacetate <=> Citrate. Citrate + CoA <=> Acetyl-CoA + H2O + Oxaloacetate (R00351, EC 2.3.3.1). Catalysed by citrate synthase: HUE87_12545.
2. Citrate <=> cis-Aconitate. Citrate <=> cis-Aconitate + H2O (R01325, EC 4.2.1.3). Catalysed by aconitate hydratase 2 / 2-methylisocitrate dehydratase: acnB (HUE87_06770).
3. cis-Aconitate <=> Isocitrate. Isocitrate <=> cis-Aconitate + H2O (R01900, EC 4.2.1.3). Catalysed by aconitate hydratase 2 / 2-methylisocitrate dehydratase: acnB.
4. Isocitrate => Glyoxylate. Reaction R00479. No gene is listed for this step.
5. Acetyl-CoA + Glyoxylate => (S)-Malate. Reaction R00472 or R00473 then R10612. No gene is listed for this step.
6. (S)-Malate <=> Oxaloacetate. (S)-Malate + NAD+ <=> Oxaloacetate + NADH + H+ (R00342, EC 1.1.1.37). Catalysed by malate dehydrogenase: mdh (HUE87_06735).

Further reactions
- 2-Phosphoglycolate => Glycolate. 2-Phosphoglycolate + H2O <=> Glycolate + Orthophosphate (R01334, EC 3.1.3.18). Catalysed by phosphoglycolate phosphatase: HUE87_11535.
- Glycolate + Oxygen <=> Glyoxylate + Hydrogen peroxide (R00475, EC 1.1.3.15). Catalysed by glycolate dehydrogenase FAD-linked subunit: HUE87_01625; glycolate dehydrogenase iron-sulfur subunit: HUE87_03090.
- Hydrogen peroxide => Oxygen. 2 Hydrogen peroxide <=> Oxygen + 2 H2O (R00009, EC 1.11.1.6). Catalysed by catalase: HUE87_05875.
- Glycine => L-Serine. 5,10-Methylenetetrahydrofolate + Glycine + H2O <=> Tetrahydrofolate + L-Serine (R00945, EC 2.1.2.1). Catalysed by glycine hydroxymethyltransferase: HUE87_08145.
- Glycine => Ammonia. Glycine + Tetrahydrofolate + NAD+ <=> 5,10-Methylenetetrahydrofolate + Ammonia + CO2 + NADH + H+ (R01221, EC 1.4.1.27). Catalysed by dihydrolipoyl dehydrogenase: HUE87_05230, lpdA (HUE87_11655).
- Formate <=> CO2. Formate + NAD+ <=> H+ + CO2 + NADH (R00519, EC 1.17.1.9). Catalysed by formate dehydrogenase major subunit: HUE87_07205, HUE87_11345; formate dehydrogenase iron-sulfur subunit: HUE87_07200; formate dehydrogenase subunit gamma: HUE87_07195.
- Glycolate => Glyoxylate. Glycolate + Acceptor <=> Glyoxylate + Reduced acceptor (R00476, EC 1.1.99.14). Catalysed by glycolate dehydrogenase FAD-linked subunit: HUE87_01625; glycolate dehydrogenase iron-sulfur subunit: HUE87_03090.
- L-Glutamate => L-Glutamine. ATP + L-Glutamate + Ammonia <=> ADP + Orthophosphate + L-Glutamine (R00253, EC 6.3.1.2). Catalysed by glutamine synthetase: glnA (HUE87_11155).
- Acetate => Acetyl-CoA. ATP + Acetate + CoA <=> AMP + Diphosphate + Acetyl-CoA (R00235, EC 6.2.1.1). Catalysed by acetyl-CoA synthetase: acs (HUE87_09070), acsA (HUE87_11670).
- N-Formylderivatives => Formate. 10-Formyltetrahydrofolate + H2O <=> Formate + Tetrahydrofolate (R00944, EC 3.5.1.10). Catalysed by formyltetrahydrofolate deformylase: purU (HUE87_06330).
